Taurine and hypotaurine metabolism - Leptinotarsa decemlineata (Colorado potato beetle)
KEGG pathway ldc00430
Organism: Leptinotarsa decemlineata (Colorado potato beetle) (Eukaryotes > Animals > Insects > Coleoptera)
The steps and any description are KEGG's general ones. This genome's genes are matched to them by orthology.
Class: Metabolism > Metabolism of other amino acids

## Reactions
- L-Cysteine => 3-Sulfino-L-alanine. L-Cysteine + Oxygen <=> 3-Sulfino-L-alanine (R00893, EC 1.13.11.20). Catalysed by cysteine dioxygenase: 111518214.
- L-Cysteate => Taurine. L-Cysteate <=> Taurine + CO2 (R01682, EC 4.1.1.15, 4.1.1.29). Catalysed by glutamate decarboxylase: 111516347; sulfinoalanine decarboxylase / aspartate 1-decarboxylase: b (111507824).
- Taurine => 5-L-Glutamyl-taurine. (5-L-Glutamyl)-peptide + Taurine <=> Peptide + 5-L-Glutamyl-taurine (R01687, EC 2.3.2.2). Catalysed by gamma-glutamyltranspeptidase / glutathione hydrolase: 111507166; gamma-glutamyltranspeptidase / glutathione hydrolase / leukotriene-C4 hydrolase: 111505183, 111507287, 111509193, 111511631, 111513795, 111515361.
- 3-Sulfino-L-alanine => Hypotaurine. 3-Sulfino-L-alanine <=> Hypotaurine + CO2 (R02466, EC 4.1.1.15, 4.1.1.29). Catalysed by glutamate decarboxylase: 111516347; sulfinoalanine decarboxylase / aspartate 1-decarboxylase: b.
- Cysteamine => Hypotaurine. Cysteamine + Oxygen <=> Hypotaurine (R02467, EC 1.13.11.19). Catalysed by cysteamine dioxygenase: 111512073.
